Pathway: Glyoxylate and dicarboxylate metabolism - Azospira restricta
KEGG pathway ares00630
Organism: Azospira restricta (Prokaryotes > Bacteria > Betaproteobacteria > Azospira)
Projected from a reference pathway through KEGG orthologs, so not all of it need apply to this organism.
Class: Metabolism > Carbohydrate metabolism

Glyoxylate cycle (module M00012, complete in this genome)
(1) Acetyl-CoA + Oxaloacetate <=> Citrate. Citrate + CoA <=> Acetyl-CoA + H2O + Oxaloacetate (R00351, EC 2.3.3.1). Catalysed by citrate synthase: gltA (IWH25_14920).
(2) Citrate <=> cis-Aconitate. Citrate <=> cis-Aconitate + H2O (R01325, EC 4.2.1.3). Catalysed by aconitate hydratase 2 / 2-methylisocitrate dehydratase: IWH25_10615.
(3) cis-Aconitate <=> Isocitrate. Isocitrate <=> cis-Aconitate + H2O (R01900, EC 4.2.1.3). Catalysed by aconitate hydratase 2 / 2-methylisocitrate dehydratase: IWH25_10615.
(4) Isocitrate => Glyoxylate. Isocitrate <=> Succinate + Glyoxylate (R00479, EC 4.1.3.1). Catalysed by isocitrate/methylisocitrate lyase: aceA (IWH25_17335).
(5) Acetyl-CoA + Glyoxylate <=> (S)-Malate. (S)-Malate + CoA <=> Acetyl-CoA + H2O + Glyoxylate (R00472, EC 2.3.3.9). Catalysed by malate synthase: IWH25_17355.
(6) (S)-Malate <=> Oxaloacetate. (S)-Malate + NAD+ <=> Oxaloacetate + NADH + H+ (R00342, EC 1.1.1.37). Catalysed by malate dehydrogenase: IWH25_14955.

Propanoyl-CoA metabolism, propanoyl-CoA => succinyl-CoA (module M00741, partly present)
(1) Propanoyl-CoA => (S)-Methylmalonyl-CoA. ATP + Propanoyl-CoA + HCO3- <=> ADP + Orthophosphate + (S)-Methylmalonyl-CoA (R01859, EC 6.4.1.3). Catalysed by propionyl-CoA carboxylase alpha subunit: accC (IWH25_02295); propionyl-CoA carboxylase beta subunit: IWH25_02290.
(2) (S)-Methylmalonyl-CoA => (R)-Methylmalonyl-CoA. Reaction R02765. No gene is listed for this step.
(3) (R)-Methylmalonyl-CoA <=> Succinyl-CoA (R00833, EC 5.4.99.2). Catalysed by methylmalonyl-CoA mutase: scpA (IWH25_02280).

Further reactions
Acetyl-CoA => Acetoacetyl-CoA. 2 Acetyl-CoA <=> CoA + Acetoacetyl-CoA (R00238, EC 2.3.1.9). Catalysed by acetyl-CoA C-acetyltransferase: IWH25_03940, IWH25_06205, IWH25_08875.
Acetoacetyl-CoA => (R)-3-Hydroxybutanoyl-CoA. (R)-3-Hydroxybutanoyl-CoA + NADP+ <=> Acetoacetyl-CoA + NADPH + H+ (R01977, EC 1.1.1.36). Catalysed by acetoacetyl-CoA reductase: phbB (IWH25_12545), phbB (IWH25_12550), IWH25_14475, phbB (IWH25_14480).
(R)-3-Hydroxybutanoyl-CoA => Crotonoyl-CoA. (R)-3-Hydroxybutanoyl-CoA <=> Crotonoyl-CoA + H2O (R03027, EC 4.2.1.55). Catalysed by 3-hydroxybutyryl-CoA dehydratase: IWH25_01775, IWH25_13365.
2-Phosphoglycolate => Glycolate. 2-Phosphoglycolate + H2O <=> Glycolate + Orthophosphate (R01334, EC 3.1.3.18). Catalysed by phosphoglycolate phosphatase: IWH25_13735, IWH25_18570.
Glycolate + Oxygen <=> Glyoxylate + Hydrogen peroxide (R00475, EC 1.1.3.15). Catalysed by glycolate dehydrogenase FAD-linked subunit: IWH25_07990; glycolate dehydrogenase FAD-binding subunit: glcE (IWH25_07995); glycolate dehydrogenase iron-sulfur subunit: glcF (IWH25_08000).
Hydrogen peroxide => Oxygen. 2 Hydrogen peroxide <=> Oxygen + 2 H2O (R00009, EC 1.11.1.6). Catalysed by catalase: IWH25_09810.
Glyoxylate + L-Glutamate => 2-Oxoglutarate + Glycine. Glycine + 2-Oxoglutarate <=> Glyoxylate + L-Glutamate (R00372, EC 2.6.1.-). Catalysed by 2-aminoadipate transaminase: IWH25_07810.
Glyoxylate => Glycine. L-Alanine + Glyoxylate <=> Pyruvate + Glycine (R00369, EC 2.6.1.-). Catalysed by 2-aminoadipate transaminase: IWH25_07810.
Glycine => L-Serine. 5,10-Methylenetetrahydrofolate + Glycine + H2O <=> Tetrahydrofolate + L-Serine (R00945, EC 2.1.2.1). Catalysed by glycine hydroxymethyltransferase: IWH25_06945.
Hydroxypyruvate => D-Glycerate. D-Glycerate + NAD+ <=> Hydroxypyruvate + NADH + H+ (R01388, EC 1.1.1.29, 1.1.1.81). Catalysed by glycerate dehydrogenase: IWH25_07775; glyoxylate/hydroxypyruvate/2-ketogluconate reductase: IWH25_16310.
Hydroxypyruvate => D-Glycerate. D-Glycerate + NADP+ <=> Hydroxypyruvate + NADPH + H+ (R01392, EC 1.1.1.79, 1.1.1.81). Catalysed by glyoxylate/hydroxypyruvate/2-ketogluconate reductase: IWH25_16310.
Glycine => Ammonia. Glycine + Tetrahydrofolate + NAD+ <=> 5,10-Methylenetetrahydrofolate + Ammonia + CO2 + NADH + H+ (R01221, EC 1.4.1.27). Catalysed by glycine cleavage system P protein (glycine dehydrogenase): gcvP (IWH25_12970); dihydrolipoyl dehydrogenase: lpdA (IWH25_00035), lpdA (IWH25_14905); glycine cleavage system T protein (aminomethyltransferase): gcvT (IWH25_12980); glycine cleavage system H protein: IWH25_04815, gcvH (IWH25_12975).
Formate <=> CO2. Formate + NAD+ <=> H+ + CO2 + NADH (R00519, EC 1.17.1.9). Catalysed by formate dehydrogenase major subunit: fdnG (IWH25_04850); formate dehydrogenase iron-sulfur subunit: fdxH (IWH25_04845); formate dehydrogenase subunit gamma: IWH25_04840.
Glycolate <=> Glyoxylate. Glycolate + NADP+ <=> Glyoxylate + NADPH + H+ (R00465, EC 1.1.1.79). Catalysed by glyoxylate/hydroxypyruvate/2-ketogluconate reductase: IWH25_16310.
Glycolate => Glyoxylate. Glycolate + Acceptor <=> Glyoxylate + Reduced acceptor (R00476, EC 1.1.99.14). Catalysed by glycolate dehydrogenase FAD-linked subunit: IWH25_07990; glycolate dehydrogenase FAD-binding subunit: glcE; glycolate dehydrogenase iron-sulfur subunit: glcF.
Glycolate <=> Glyoxylate. Glycolate + NAD+ <=> Glyoxylate + NADH + H+ (R00717, EC 1.1.1.29). Catalysed by glycerate dehydrogenase: IWH25_07775.
L-Glutamate => L-Glutamine. ATP + L-Glutamate + Ammonia <=> ADP + Orthophosphate + L-Glutamine (R00253, EC 6.3.1.2). Catalysed by glutamine synthetase: glnA (IWH25_01160).
Hydroxypyruvate <=> 2-Hydroxy-3-oxopropanoate (R01394, EC 5.3.1.22). Catalysed by hydroxypyruvate isomerase: hyi (IWH25_07975).
D-Glycerate <=> 2-Hydroxy-3-oxopropanoate. D-Glycerate + NAD+ <=> 2-Hydroxy-3-oxopropanoate + NADH + H+ (R01745, EC 1.1.1.60). Catalysed by 2-hydroxy-3-oxopropionate reductase: IWH25_07860, IWH25_07865, IWH25_16315.
D-Glycerate <=> 2-Hydroxy-3-oxopropanoate. D-Glycerate + NADP+ <=> 2-Hydroxy-3-oxopropanoate + NADPH + H+ (R01747, EC 1.1.1.60). Catalysed by 2-hydroxy-3-oxopropionate reductase: IWH25_07860, IWH25_07865, IWH25_16315.
D-Glycerate => 2-Phospho-D-glycerate. D-Glycerate + ATP <=> 2-Phospho-D-glycerate + ADP (R08572, EC 2.7.1.165). Catalysed by glycerate 2-kinase: IWH25_16275.
Acetate => Acetyl-CoA. ATP + Acetate + CoA <=> AMP + Diphosphate + Acetyl-CoA (R00235, EC 6.2.1.1). Catalysed by acetyl-CoA synthetase: acsA (IWH25_02135), IWH25_08010, acs (IWH25_11370).
N-Formylderivatives => Formate. 10-Formyltetrahydrofolate + H2O <=> Formate + Tetrahydrofolate (R00944, EC 3.5.1.10). Catalysed by formyltetrahydrofolate deformylase: purU (IWH25_03620).
meso-Tartaric acid <=> 2-Hydroxy-3-oxosuccinate. meso-Tartaric acid + NAD+ <=> 2-Hydroxy-3-oxosuccinate + NADH + H+ (R02545, EC 1.1.1.93). Catalysed by tartrate dehydrogenase/decarboxylase / D-malate dehydrogenase: IWH25_01920.
(R,R)-Tartaric acid <=> 2-Hydroxy-3-oxosuccinate. (R,R)-Tartaric acid + NAD+ <=> 2-Hydroxy-3-oxosuccinate + NADH + H+ (R06180, EC 1.1.1.93). Catalysed by tartrate dehydrogenase/decarboxylase / D-malate dehydrogenase: IWH25_01920.

Compounds on the reference map, across all species
Oxygen; CO2; Ammonia; Pyruvate; Acetyl-CoA; L-Glutamate; 2-Oxoglutarate; Hydrogen peroxide; Acetate; Oxaloacetate; Glycine; Succinate; Glyoxylate; Formate; L-Glutamine; L-Serine; Succinyl-CoA; Propanoyl-CoA; Glycerone phosphate; Butanoyl-CoA; (S)-Malate; Citrate; Glycolate; Hydroxypyruvate; 3-Phospho-D-glycerate; Oxalate; D-Glycerate; Glycolaldehyde; Isocitrate; Oxalyl-CoA; Acetoacetyl-CoA; cis-Aconitate; meso-Tartaric acid; 2-Phospho-D-glycerate; (S)-Methylmalonyl-CoA; Formyl-CoA; Crotonoyl-CoA; Pentanoyl-CoA; (R,R)-Tartaric acid; Dihydroxyfumarate; 2-Phosphoglycolate; 4-Hydroxy-2-oxoglutarate; 2-Hydroxy-3-oxopropanoate; D-Ribulose 1,5-bisphosphate; (R)-Methylmalonyl-CoA; Ethylene glycol; Mesaconate; 3-Ethylmalate; 3-Oxalomalate; 3-Propylmalate; Formyl phosphate; 2-Hydroxy-3-oxoadipate; 2-Hydroxy-3-oxosuccinate; trans-2,3-Epoxysuccinate; (R)-3-Hydroxybutanoyl-CoA; L-threo-3-Methylaspartate; L-Malyl-CoA; L-erythro-3-Methylmalyl-CoA; 2-Methylfumaryl-CoA; N-Formylderivatives; (2S)-Ethylmalonyl-CoA; (2S)-Methylsuccinyl-CoA; (2R)-Ethylmalonyl-CoA; D-Ribulose 1-phosphate

Modules complete in this genome
Glyoxylate cycle (M00012)
Glycine cleavage system (M00621)

Related pathways
Glycolysis / Gluconeogenesis; Citrate cycle (TCA cycle); Pentose phosphate pathway; Ascorbate and aldarate metabolism; Fatty acid degradation; Purine metabolism; Alanine, aspartate and glutamate metabolism; Glycine, serine and threonine metabolism; Pyruvate metabolism; Carbon fixation by Calvin cycle; Vitamin B6 metabolism; Nitrogen metabolism
